Entner-Doudoroff pathway I in Dictyota dichotoma
Subsystem of 16bestgem Dictyota dichotoma MALE, a genome-scale metabolic model of Dictyota dichotoma. It holds 7 reactions and 42 genes.

1. 2-Phospho-D-glycerate hydro-lyase (2PGADEHYDRAT-RXN)
   2-phospho-D-glycerate <=> phosphoenolpyruvate + H2O  (cytosol)
   Genes: (D_dichotoma_M_contig3076_10634_1) or (D_dichotoma_M_contig65_17428_1) or (D_dichotoma_M_contig259_8925_1) or (D_dichotoma_M_contig2030_6477_1)

2. ATP:pyruvate O2-phosphotransferase (PEPDEPHOS-RXN)
   H+ + phosphoenolpyruvate + ADP => pyruvate + ATP  (cytosol)
   Genes: (D_dichotoma_M_contig259_8924_1) or (D_dichotoma_M_contig1367_2730_1) or (D_dichotoma_M_contig100_86_1) or (D_dichotoma_M_contig412_13454_1) or (D_dichotoma_M_contig2034_6498_1)

3. D-Glyceraldehyde-3-phosphate:NAD+ oxidoreductase(phosphorylating) (GAPOXNPHOSPHN-RXN)
   D-glyceraldehyde 3-phosphate + phosphate + NAD+ <=> H+ + 3-phospho-D-glyceroyl phosphate + NADH  (cytosol)
   Genes: (D_dichotoma_M_contig2809_9709_1) or (D_dichotoma_M_contig569_16451_1) or (D_dichotoma_M_contig430_13886_1) or (D_dichotoma_M_contig154_3817_1) or (D_dichotoma_M_contig1959_6044_1) or (D_dichotoma_M_contig1245_1927_1) or (D_dichotoma_M_contig430_13886_1 and D_dichotoma_M_contig1245_1927_1) or (D_dichotoma_M_contig1925_5891_1)

4. ATP:3-phospho-D-glycerate 1-phosphotransferase (PHOSGLYPHOS-RXN)
   3-phospho-D-glycerate + ATP <=> 3-phospho-D-glyceroyl phosphate + ADP  (cytosol)
   Genes: (D_dichotoma_M_contig159_4091_1) or (D_dichotoma_M_contig207_6650_1) or (D_dichotoma_M_contig544_16073_1) or (D_dichotoma_M_contig43_13864_1) or (D_dichotoma_M_contig1248_1940_1) or (D_dichotoma_M_contig2125_6986_1) or (D_dichotoma_M_contig2022_6435_1) or (D_dichotoma_M_contig1248_1938_1) or (D_dichotoma_M_contig1248_1940_1 and D_dichotoma_M_contig1248_1938_1 and D_dichotoma_M_contig1248_1939_1 and D_dichotoma_M_contig1248_1937_1) or (D_dichotoma_M_contig2022_6435_1 and D_dichotoma_M_contig43_13864_1) or (D_dichotoma_M_contig159_4091_1 and D_dichotoma_M_contig1708_4824_1) or (D_dichotoma_M_contig1248_1940_1 and D_dichotoma_M_contig1248_1938_1)

5. D-Glucose-6-phosphate:NADP+ 1-oxoreductase (GLU6PDEHYDROG-RXN)
   D-glucopyranose 6-phosphate + NADP+ => 6-phospho D-glucono-1,5-lactone + NADPH + H+  (cytosol)
   Genes: (D_dichotoma_M_contig12_1612_1) or (D_dichotoma_M_contig1179_1442_1) or (D_dichotoma_M_contig1088_753_1) or (D_dichotoma_M_contig299_10319_1)

6. 6-Phospho-D-glucono-1,5-lactone lactonohydrolase (6PGLUCONOLACT-RXN)
   6-phospho D-glucono-1,5-lactone + H2O => H+ + D-gluconate 6-phosphate  (cytosol)
   Genes: (D_dichotoma_M_contig299_10319_1) or (D_dichotoma_M_contig3146_10877_1) or (D_dichotoma_M_contig51_15488_1) or (D_dichotoma_M_contig1179_1442_1)

7. 2-Phospho-D-glycerate 2,3-phosphomutase (RXN-15513)
   2-phospho-D-glycerate <=> 3-phospho-D-glycerate  (cytosol)
   Genes: (D_dichotoma_M_contig102_259_1) or (D_dichotoma_M_contig552_16190_1) or (D_dichotoma_M_contig3_10387_1) or (D_dichotoma_M_contig408_13356_1) or (D_dichotoma_M_contig1461_3362_1) or (D_dichotoma_M_contig708_17983_1) or (D_dichotoma_M_contig2072_6666_1) or (D_dichotoma_M_contig277_9538_1) or (D_dichotoma_M_contig93_20045_1 and D_dichotoma_M_contig277_9538_1)